DNA replication in Limnochorda pilosa

Class: Genetic information processing. Proteins placed by automatic annotation (unreviewed entries).

Member: ribonucleoside-diphosphate reductase (EC 1.17.4.1). Genes: LIP_1488 (A0A0K2SJP7)
  a 2'-deoxyribonucleoside 5'-diphosphate + [thioredoxin]-disulfide + H2O = a ribonucleoside 5'-diphosphate + [thioredoxin]-dithiol [RHEA:23252]
